EMBL GEMs Ornatilinea apprima P3M 1: Fructose and mannose metabolism
Organism: Ornatilinea apprima P3M 1
3 reactions and 5 genes.
The model file names no subsystems; reactions are grouped by the subsystem or pathway that their identifiers have in BiGG, VMH, KEGG or MetaCyc, so a group may be only a fragment of its pathway.

- D-Fructose 1-phosphate ⇌ Dihydroxyacetone phosphate + D-Glyceraldehyde in the cytosol. D Fructose 1 phosphate D glyceraldehyde 3 phosphate lyase (EC 4.1.2.13), encoded by WP_075061923.1.
- GTP + H+ + D-Mannose 1-phosphate → GDP-D-mannose + Diphosphate in the cytosol. Mannose 1 phosphate guanylyltransferase (EC 2.7.7.13), encoded by WP_075064075.1.
- Nicotinamide adenine dinucleotide + D-Sorbitol → D-Fructose + H+ + Nicotinamide adenine dinucleotide - reduced in the cytosol. D sorbitol dehydrogenase  D fructose producing (EC 1.1.1.15), encoded by WP_075061355.1 or WP_075064496.1 or WP_082390163.1.